EMBL GEMs Thaumasiovibrio occultus C4II189: Exchange and demand reactions
Organism: Thaumasiovibrio occultus C4II189
229 reactions.

Boundary reactions, extracellular space, both ways: (R)-Propane-1,2-diol; (S)-Propane-1,2-diol; D-Glucose; H2O; 2-Dehydro-D-gluconate; H+; 2 Hydroxymethyl phenol; 2-Phosphoglycolate; L-Leucine; 3 Hydroxyphenylacetic acid; L-alanine-D-glutamate-meso-2,6-diaminoheptanedioate; 4-Hydroxyphenylacetaldehyde; L-Alanine; Chloride; L-alanine-D-glutamate-meso-2,6-diaminoheptanedioate-D-alanine; 5-Dehydro-D-gluconate; 5-Methylthio-D-ribose; L-Arabinose; 4-Aminobutanoate; Acetoacetate; Acetaldehyde; N-Acetyl-D-galactosamine 1-phosphate; N-Acetyl-D-glucosamine 1-phosphate; N-Acetyl-D-glucosamine; Acetate; Choline; Phosphate; O-Acetyl-L-serine; Adenosine; Inosine; Ammonium; Adenine; Agmatine; L-Malate; D-Alanyl-D-alanine; L-Asparagine; L-Cysteine; D-Alanine; L-Glutamine; Glycine; L-Serine; L-Threonine; L-Arginine; AMP; Cys-Gly; Maltose; Maltotriose; N-Acetyl-D-glucosamine(anhydrous)N-Acetylmuramic acid; D Arabinose; Fe3+; Arbutin; L-Lysine; Ornithine; L-Aspartate; Arsenite; Arsenate; Potassium; L-Proline; Cellobiose; Methanol; Alpha Methyl D glucoside; Beta Methylglucoside; Butyrate (n-C4:0); Benzoate; Calcium; Choline sulfate; N,N'-diacetylchitobiose; Citrate; Magnesium; Mn2+; Co2+; Zinc; Succinate; Formate; Cold adapted KDO(2)-lipid (A); Oxalate; CMP; CO2; L-Carnitine; Cytosine; Cu2+; Hydrogen cyanide; O2; L-Glutamate; Cytidine; Deoxyadenosine; Deoxyinosine; DAMP; Decanoate (n-C10:0); DCMP; Deoxycytidine; Dodecanoate (n-C12:0); DGMP; Deoxyguanosine; DIMP; Dimethyl sulfide; Dimethyl sulfoxide; DTMP; DUMP; Deoxyuridine; Hexadecanoate (n-C16:0); Hexadecenoate (n-C16:1); Octadecanoate (n-C18:0); Octadecenoate (n-C18:1); Tetradecanoate (n-C14:0); Ethanolamine; Ethanol; H2; Formaldehyde; Fe2+; Fe(III)dicitrate; Enterochelin; Fe-enterobactin; D-Fructose; Fumarate; D-Glucose 1-phosphate; Sn-Glycero-3-phosphocholine; Sn-Glycero-3-phosphoethanolamine; Glycerophosphoglycerol; Sn-Glycero-3-phospho-1-inositol; Glycerophosphoserine; Alpha-D-Galactose 1-phosphate; Galactitol; D-Glucosamine; Reduced glutathione; D-Gluconate; D-Glucuronate 1-phosphate; D-Glucuronate; Glycerol 3-phosphate; D-Glyceraldehyde; Glycine betaine; Glycerol 2-phosphate; Glycolate; Glycerol; 4-Amino-4-deoxy-L-arabinose modified core oligosaccharide lipid A (G. metallireducens, variant 1); GMP; Guanosine; Hydrogen peroxide; Guanine; Hydrogen sulfide; L-Histidine; L-Homoserine; 4-Hydroxyphenylacetate; Hydroquinone; Hypoxanthine; Hexanoate (n-C6:0); Taurine; L-Isoleucine; IMP; Indole.

Boundary reactions, extracellular space, both ways: Myo-Inositol; KDO(2)-lipid IV(A); Lactose; L-alanine-L-glutamate; KDO(2)-lipid (A); L-Lactate; D-Mannose 1-phosphate; D-Mannose; Mannobiose (beta-1,4); 2(alpha-D-Mannosyl)-D-glycerate; Mannotriose (beta-1,4); Mannotetraose; Melibiose; L-Methionine; Molybdate; Methanesulfonate; Nitrous oxide; Nitrogen; Nicotinate; NMN; Nitrite; UMP; N Ribosylnicotinamide C11H15N2O5; Nitrate; Nitric oxide; Uridine; Octanoate (n-C8:0); Phenylacetaldehyde; (R)-Pantothenate; Propionate (n-C3:0); Phenylpropanoate; Phosphonate; L-Prolinylglycine; Putrescine; Pyridoxamine; Pyruvate; Quinate; UDPglucose; Sulfate; L-Tyrosine; L-Valine; Raffinose; Spermidine; Thiocyanate; UDPgalactose; Urea; Salmochelin-S4-Fe-III; Salmochelin-S4; Salicin; Sulfite; Sulfur; Sucrose; D-tartrate; Tetrathionate; Thiamin; Thymidine; Trimethylamine; Trimethylamine N-oxide; Toluene; Trehalose; Thiosulfate; Tetradecenoate (n-C14:1); Tyramine; UDP-N-acetyl-D-glucosamine; UDP-N-acetyl-D-galactosamine; UDP-D-glucuronate; Uracil; Xanthine; Xanthosine 5'-phosphate; Xanthosine.

Boundary reactions, cytosol, leaves the system: 2-Octaprenyl-6-hydroxyphenol; P-Cresol; 4-Hydroxy-benzyl alcohol; 5'-deoxyribose; Bis-molybdopterin guanine dinucleotide; Heme O; 4-hydroxy-5-methyl-3(2H)-furanone; Lipoate (protein bound); Siroheme.